Mitophagy - yeast in Zygosaccharomyces rouxii
Subsystem of ecModel_batch_curated (Yeast-Species-GEMs, ec_Zygosaccharomyces_rouxii_GEM), a genome-scale metabolic model of Zygosaccharomyces rouxii. It holds 16 reactions and 1 gene.

reaction | equation | compartment | EC | gene rule | PMID
PI 4-P 5-kinase (1-16:0, 2-16:1), nucleus | ATP + 1-phosphatidyl-1D-myo-inositol 4-phosphate (1-16:0, 2-16:1) → ADP + H+ + 1-phosphatidyl-1D-myo-inositol 4,5-bisphosphate (1-16:0, 2-16:1) | nucleus | 2.7.1.68 | C5DT20_ZYGRC | -
PI 4-P 5-kinase (1-16:1, 2-16:1), nucleus | ATP + 1-phosphatidyl-1D-myo-inositol 4-phosphate (1-16:1, 2-16:1) → ADP + H+ + 1-phosphatidyl-1D-myo-inositol 4,5-bisphosphate (1-16:1, 2-16:1) | nucleus | 2.7.1.68 | C5DT20_ZYGRC | -
PI 4-P 5-kinase (1-18:0, 2-16:1), nucleus | ATP + 1-phosphatidyl-1D-myo-inositol 4-phosphate (1-18:0, 2-16:1) → ADP + H+ + 1-phosphatidyl-1D-myo-inositol 4,5-bisphosphate (1-18:0, 2-16:1) | nucleus | 2.7.1.68 | C5DT20_ZYGRC | -
PI 4-P 5-kinase (1-18:1, 2-16:1), nucleus | ATP + 1-phosphatidyl-1D-myo-inositol 4-phosphate (1-18:1, 2-16:1) → ADP + H+ + 1-phosphatidyl-1D-myo-inositol 4,5-bisphosphate (1-18:1, 2-16:1) | nucleus | 2.7.1.68 | C5DT20_ZYGRC | -
PI 4-P 5-kinase (1-16:0, 2-18:1), nucleus | ATP + 1-phosphatidyl-1D-myo-inositol 4-phosphate (1-16:0, 2-18:1) → ADP + H+ + 1-phosphatidyl-1D-myo-inositol 4,5-bisphosphate (1-16:0, 2-18:1) | nucleus | 2.7.1.68 | C5DT20_ZYGRC | -
PI 4-P 5-kinase (1-16:1, 2-18:1), nucleus | ATP + 1-phosphatidyl-1D-myo-inositol 4-phosphate (1-16:1, 2-18:1) → ADP + H+ + 1-phosphatidyl-1D-myo-inositol 4,5-bisphosphate (1-16:1, 2-18:1) | nucleus | 2.7.1.68 | C5DT20_ZYGRC | -
PI 4-P 5-kinase (1-18:0, 2-18:1), nucleus | ATP + 1-phosphatidyl-1D-myo-inositol 4-phosphate (1-18:0, 2-18:1) → ADP + H+ + 1-phosphatidyl-1D-myo-inositol 4,5-bisphosphate (1-18:0, 2-18:1) | nucleus | 2.7.1.68 | C5DT20_ZYGRC | -
PI 4-P 5-kinase (1-18:1, 2-18:1), nucleus | ATP + 1-phosphatidyl-1D-myo-inositol 4-phosphate (1-18:1, 2-18:1) → ADP + H+ + 1-phosphatidyl-1D-myo-inositol 4,5-bisphosphate (1-18:1, 2-18:1) | nucleus | 2.7.1.68 | C5DT20_ZYGRC | -
PI 4-P 5-kinase (1-16:0, 2-16:1), cell envelope | ATP + 1-phosphatidyl-1D-myo-inositol 4-phosphate (1-16:0, 2-16:1) → H+ + ADP + 1-phosphatidyl-1D-myo-inositol 4,5-bisphosphate (1-16:0, 2-16:1) | cell envelope | 2.7.1.68 | C5DT20_ZYGRC | -
PI 4-P 5-kinase (1-16:1, 2-16:1), cell envelope | ATP + 1-phosphatidyl-1D-myo-inositol 4-phosphate (1-16:1, 2-16:1) → H+ + ADP + 1-phosphatidyl-1D-myo-inositol 4,5-bisphosphate (1-16:1, 2-16:1) | cell envelope | 2.7.1.68 | C5DT20_ZYGRC | -
PI 4-P 5-kinase (1-18:0, 2-16:1), cell envelope | ATP + 1-phosphatidyl-1D-myo-inositol 4-phosphate (1-18:0, 2-16:1) → H+ + ADP + 1-phosphatidyl-1D-myo-inositol 4,5-bisphosphate (1-18:0, 2-16:1) | cell envelope | 2.7.1.68 | C5DT20_ZYGRC | -
PI 4-P 5-kinase (1-18:1, 2-16:1), cell envelope | ATP + 1-phosphatidyl-1D-myo-inositol 4-phosphate (1-18:1, 2-16:1) → H+ + ADP + 1-phosphatidyl-1D-myo-inositol 4,5-bisphosphate (1-18:1, 2-16:1) | cell envelope | 2.7.1.68 | C5DT20_ZYGRC | -
PI 4-P 5-kinase (1-16:0, 2-18:1), cell envelope | ATP + 1-phosphatidyl-1D-myo-inositol 4-phosphate (1-16:0, 2-18:1) → H+ + ADP + 1-phosphatidyl-1D-myo-inositol 4,5-bisphosphate (1-16:0, 2-18:1) | cell envelope | 2.7.1.68 | C5DT20_ZYGRC | -
PI 4-P 5-kinase (1-16:1, 2-18:1), cell envelope | ATP + 1-phosphatidyl-1D-myo-inositol 4-phosphate (1-16:1, 2-18:1) → H+ + ADP + 1-phosphatidyl-1D-myo-inositol 4,5-bisphosphate (1-16:1, 2-18:1) | cell envelope | 2.7.1.68 | C5DT20_ZYGRC | -
PI 4-P 5-kinase (1-18:0, 2-18:1), cell envelope | ATP + 1-phosphatidyl-1D-myo-inositol 4-phosphate (1-18:0, 2-18:1) → H+ + ADP + 1-phosphatidyl-1D-myo-inositol 4,5-bisphosphate (1-18:0, 2-18:1) | cell envelope | 2.7.1.68 | C5DT20_ZYGRC | -
PI 4-P 5-kinase (1-18:1, 2-18:1), cell envelope | ATP + 1-phosphatidyl-1D-myo-inositol 4-phosphate (1-18:1, 2-18:1) → H+ + ADP + 1-phosphatidyl-1D-myo-inositol 4,5-bisphosphate (1-18:1, 2-18:1) | cell envelope | 2.7.1.68 | C5DT20_ZYGRC | -